A KEGG organism pathway
Organism: Actinia tenebrosa (Australian red waratah sea anemone) (Eukaryotes > Animals > other Eumetazoa > Cnidarians)
Derived from the reference map by orthology, which does not show that the pathway is active here.

## Reaction sequence 1
Step 1: Tetrahydrofolate <=> 5,10-Methylenetetrahydrofolate. 5,10-Methylenetetrahydrofolate + Glycine + H2O <=> Tetrahydrofolate + L-Serine (R00945, EC 2.1.2.1). Catalysed by glycine hydroxymethyltransferase: 116295461, 116294984.
Step 2: 5,10-Methylenetetrahydrofolate <=> 5,10-Methenyltetrahydrofolate. 5,10-Methylenetetrahydrofolate + NADP+ <=> 5,10-Methenyltetrahydrofolate + NADPH (R01220, EC 1.5.1.5). Catalysed by methylenetetrahydrofolate dehydrogenase (NADP+) / methenyltetrahydrofolate cyclohydrolase / formyltetrahydrofolate synthetase: 116289095.
Step 3: 5,10-Methenyltetrahydrofolate <=> 10-Formyltetrahydrofolate. 5,10-Methenyltetrahydrofolate + H2O <=> 10-Formyltetrahydrofolate + H+ (R01655, EC 3.5.4.9). Catalysed by methylenetetrahydrofolate dehydrogenase (NADP+) / methenyltetrahydrofolate cyclohydrolase / formyltetrahydrofolate synthetase: 116289095.
Step 4: 10-Formyltetrahydrofolate <=> Tetrahydrofolate. Tetrahydrofolate + Formate + ATP <=> ADP + Orthophosphate + 10-Formyltetrahydrofolate (R00943, EC 6.3.4.3). Catalysed by methylenetetrahydrofolate dehydrogenase (NADP+) / methenyltetrahydrofolate cyclohydrolase / formyltetrahydrofolate synthetase: 116289095.

## Reaction sequence 2
Step 1: L-Methionine => S-Adenosyl-L-methionine. Orthophosphate + Diphosphate + S-Adenosyl-L-methionine <=> ATP + L-Methionine + H2O (R00177, EC 2.5.1.6). Catalysed by S-adenosylmethionine synthetase: 116286874, 116303935, 116303936, 116307150.
Step 2: S-Adenosyl-L-methionine => S-Adenosyl-L-homocysteine. S-Adenosyl-L-methionine + DNA cytosine <=> S-Adenosyl-L-homocysteine + 5-Methylcytosine in DNA (R04858, EC 2.1.1.37). Catalysed by DNA (cytosine-5)-methyltransferase 1: 116296182; DNA (cytosine-5)-methyltransferase 3: 116306918.
Step 3: S-Adenosyl-L-homocysteine => L-Homocysteine. S-Adenosyl-L-homocysteine + H2O <=> Adenosine + L-Homocysteine (R00192, EC 3.13.2.1). Catalysed by adenosylhomocysteinase: 116289498, 116299112.
Step 4: L-Serine + L-Homocysteine => L-Cystathionine. L-Serine + L-Homocysteine <=> L-Cystathionine + H2O (R01290, EC 4.2.1.22). Catalysed by cystathionine beta-synthase: 116305218.

## Reaction sequence 3
Step 1: Choline => Betaine aldehyde. Choline + Acceptor <=> Betaine aldehyde + Reduced acceptor (R01025, EC 1.1.99.1). Catalysed by choline dehydrogenase: 116297991, 116306577.
Step 2: Betaine aldehyde => Betaine. Betaine aldehyde + NAD+ + H2O <=> Betaine + NADH + 2 H+ (R02565, EC 1.2.1.8). Catalysed by aldehyde dehydrogenase family 7 member A1: 116299278. Alternatively: Betaine aldehyde + NADP+ + H2O <=> Betaine + NADPH + 2 H+ (R02566, EC 1.2.1.8). Catalysed by aldehyde dehydrogenase family 7 member A1: 116299278.

## Reaction sequence 4
Step 1: Betaine => N,N-Dimethylglycine. Betaine + L-Homocysteine <=> N,N-Dimethylglycine + L-Methionine (R02821, EC 2.1.1.5). Catalysed by betaine-homocysteine S-methyltransferase: 116294619, 116295943, 116297504, 116297506, 116297515, 116301137.
Step 2: N,N-Dimethylglycine => Sarcosine. N,N-Dimethylglycine + Tetrahydrofolate + Electron-transferring flavoprotein <=> Sarcosine + 5,10-Methylenetetrahydrofolate + Reduced electron-transferring flavoprotein (R01565, EC 1.5.8.4). Catalysed by dimethylglycine dehydrogenase: 116305412.
Step 3: Sarcosine => Glycine. Sarcosine + Tetrahydrofolate + Electron-transferring flavoprotein <=> Glycine + 5,10-Methylenetetrahydrofolate + Reduced electron-transferring flavoprotein (R00611, EC 1.5.8.3). Catalysed by sarcosine dehydrogenase: 116292581.

## Further reactions
L-Cystathionine => L-Cysteine. L-Cystathionine + H2O <=> L-Cysteine + Ammonia + 2-Oxobutanoate (R01001, EC 4.4.1.1). Catalysed by cystathionine gamma-lyase: 116290948.
5-Methyltetrahydrofolate <=> Tetrahydrofolate. 5-Methyltetrahydrofolate + L-Homocysteine <=> Tetrahydrofolate + L-Methionine (R00946, EC 2.1.1.13). Catalysed by 5-methyltetrahydrofolate--homocysteine methyltransferase: 116301730.
Tetrahydrofolate <=> 5,10-Methylenetetrahydrofolate. [Protein]-S8-aminomethyldihydrolipoyllysine + Tetrahydrofolate <=> Dihydrolipoylprotein + 5,10-Methylenetetrahydrofolate + Ammonia (R04125, EC 2.1.2.10). Catalysed by glycine cleavage system T protein (aminomethyltransferase): 116301410.
5,10-Methylenetetrahydrofolate => 5-Methyltetrahydrofolate. 5-Methyltetrahydrofolate + NADP+ <=> 5,10-Methylenetetrahydrofolate + NADPH + H+ (R01224, EC 1.5.1.53). Catalysed by methylenetetrahydrofolate reductase (NADPH): 116304937, 116305961.
5,10-Methylenetetrahydrofolate <=> Dihydrofolate. dUMP + 5,10-Methylenetetrahydrofolate <=> Dihydrofolate + dTMP (R02101, EC 2.1.1.45). Catalysed by thymidylate synthase: 116294180.
Dihydrofolate <=> Tetrahydrofolate. Tetrahydrofolate + NAD+ <=> Dihydrofolate + NADH + H+ (R00936, EC 1.5.1.3). Catalysed by dihydrofolate reductase: 116293457.
Dihydrofolate <=> Tetrahydrofolate. Tetrahydrofolate + NADP+ <=> Dihydrofolate + NADPH + H+ (R00939, EC 1.5.1.3). Catalysed by dihydrofolate reductase: 116293457.
5,10-Methenyltetrahydrofolate => Folinic acid. Folinic acid <=> 5,10-Methenyltetrahydrofolate + H2O (R02300, EC 2.1.2.10). Catalysed by glycine cleavage system T protein (aminomethyltransferase): 116301410.
Folinic acid => 5,10-Methenyltetrahydrofolate. ATP + Folinic acid + H+ <=> ADP + Orthophosphate + 5,10-Methenyltetrahydrofolate (R02301, EC 6.3.3.2). Catalysed by 5-formyltetrahydrofolate cyclo-ligase: 116292055.
5,10-Methenyltetrahydrofolate <=> 5-Formiminotetrahydrofolate. 5-Formiminotetrahydrofolate + H+ <=> 5,10-Methenyltetrahydrofolate + Ammonia (R02302, EC 4.3.1.4). Catalysed by glutamate formiminotransferase / formiminotetrahydrofolate cyclodeaminase: 116289059.
5-Formiminotetrahydrofolate <=> Tetrahydrofolate. 5-Formiminotetrahydrofolate + L-Glutamate <=> Tetrahydrofolate + N-Formimino-L-glutamate (R02287, EC 2.1.2.5). Catalysed by glutamate formiminotransferase / formiminotetrahydrofolate cyclodeaminase: 116289059.
5,10-Methenyltetrahydrofolate => Tetrahydrofolate. 5'-Phosphoribosylglycinamide + 5,10-Methenyltetrahydrofolate + H2O <=> 5'-Phosphoribosyl-N-formylglycinamide + Tetrahydrofolate (R04326, EC 2.1.2.2). Catalysed by phosphoribosylamine--glycine ligase / phosphoribosylglycinamide formyltransferase / phosphoribosylformylglycinamidine cyclo-ligase: 116296447.
Folinic acid => Tetrahydrofolate. Folinic acid + L-Glutamate <=> Tetrahydrofolate + N-Formyl-L-glutamate (R03189, EC 2.1.2.5). Catalysed by glutamate formiminotransferase / formiminotetrahydrofolate cyclodeaminase: 116289059.
10-Formyltetrahydrofolate => Tetrahydrofolate. 10-Formyltetrahydrofolate + NADP+ + H2O <=> Tetrahydrofolate + CO2 + NADPH + H+ (R00941, EC 1.5.1.6). Catalysed by formyltetrahydrofolate dehydrogenase: 116305890.
10-Formyltetrahydrofolate <=> Tetrahydrofolate. 10-Formyltetrahydrofolate + 5'-Phosphoribosylglycinamide <=> Tetrahydrofolate + 5'-Phosphoribosyl-N-formylglycinamide (R04325, EC 2.1.2.2). Catalysed by phosphoribosylamine--glycine ligase / phosphoribosylglycinamide formyltransferase / phosphoribosylformylglycinamidine cyclo-ligase: 116296447.
10-Formyltetrahydrofolate <=> Tetrahydrofolate. 10-Formyltetrahydrofolate + 1-(5'-Phosphoribosyl)-5-amino-4-imidazolecarboxamide <=> Tetrahydrofolate + 1-(5'-Phosphoribosyl)-5-formamido-4-imidazolecarboxamide (R04560, EC 2.1.2.3). Catalysed by phosphoribosylaminoimidazolecarboxamide formyltransferase / IMP cyclohydrolase: 116304669.
Glycine + S-Adenosyl-L-methionine => Sarcosine + S-Adenosyl-L-homocysteine. S-Adenosyl-L-methionine + Glycine <=> S-Adenosyl-L-homocysteine + Sarcosine (R00367, EC 2.1.1.20). Catalysed by glycine N-methyltransferase: 116294365.
L-Homocysteine => L-Methionine. S-Methyl-L-methionine + L-Homocysteine <=> 2 L-Methionine (R11063, EC 2.1.1.10). Catalysed by homocysteine S-methyltransferase: 116304048.
Folate => Tetrahydrofolate. Tetrahydrofolate + 2 NAD+ <=> Folate + 2 NADH + 2 H+ (R00937, EC 1.5.1.3). Catalysed by dihydrofolate reductase: 116293457.
Folate => Tetrahydrofolate. Tetrahydrofolate + 2 NADP+ <=> Folate + 2 NADPH + 2 H+ (R00940, EC 1.5.1.3). Catalysed by dihydrofolate reductase: 116293457.
Folate <=> Dihydrofolate. Dihydrofolate + NAD+ <=> Folate + NADH + H+ (R02235, EC 1.5.1.3). Catalysed by dihydrofolate reductase: 116293457.
Folate <=> Dihydrofolate. Dihydrofolate + NADP+ <=> Folate + NADPH + H+ (R02236, EC 1.5.1.3). Catalysed by dihydrofolate reductase: 116293457.

## Other genes on the map
116297113: glycine dehydrogenase (decarboxylating), mitochondrial-like [K00281; EC 1.4.4.2]
116287806: dihydrolipoyl dehydrogenase, mitochondrial-like [K00382; EC 1.8.1.4]
116300604: uncharacterized protein LOC116300604 [K02437]

Name of this pathway: One carbon pool by folate - Actinia tenebrosa (Australian red waratah sea anemone)
KEGG pathway aten00670
Class: Metabolism > Metabolism of cofactors and vitamins

## Modules complete in this genome
Methionine degradation (M00035)
C1-unit interconversion, eukaryotes (M00141)
Cysteine biosynthesis, homocysteine + serine => cysteine (M00338)
Betaine biosynthesis, choline => betaine (M00555)
Glycine cleavage system (M00621)
Betaine metabolism, animals, betaine => glycine (M00974)
